Organism: Arthrobacter livingstonensis. Proteins placed by automatic annotation (unreviewed entries).

Sub-pathway: (S)-dihydroorotate from bicarbonate
Step 1 of 3: carbamoyl-phosphate synthase (glutamine-hydrolyzing) (EC 6.3.5.5); glutaminase (EC 3.5.1.2). Genes: carA (CVV68_09955, A0A2V5L829)
  hydrogencarbonate + L-glutamine + 2 ATP + H2O = carbamoyl phosphate + L-glutamate + 2 ADP + phosphate + 2 H(+) [RHEA:18633]
  L-glutamine + H2O = L-glutamate + NH4(+) [RHEA:15889]
Step 1 of 3: carbamoyl-phosphate synthase (glutamine-hydrolyzing) (EC 6.3.5.5); carbamoyl-phosphate synthase (ammonia) (EC 6.3.4.16). Genes: carB (CVV68_09950, A0A2V5LV99)
  hydrogencarbonate + L-glutamine + 2 ATP + H2O = carbamoyl phosphate + L-glutamate + 2 ADP + phosphate + 2 H(+) [RHEA:18633]
  hydrogencarbonate + NH4(+) + 2 ATP = carbamoyl phosphate + 2 ADP + phosphate + 2 H(+) [RHEA:18029]
Step 2 of 3: aspartate carbamoyltransferase (EC 2.1.3.2). Genes: pyrB (CVV68_09970, A0A2V5LJT8)
  carbamoyl phosphate + L-aspartate = N-carbamoyl-L-aspartate + phosphate + H(+) [RHEA:20013]
Step 3 of 3: dihydroorotase (EC 3.5.2.3). Genes: pyrC (CVV68_09965, A0A2V5L7P7)
  (S)-dihydroorotate + H2O = N-carbamoyl-L-aspartate + H(+) [RHEA:24296]

Sub-pathway: orotate from (S)-dihydroorotate (quinone route)
Step 1 of 1: dihydroorotate dehydrogenase (quinone) (EC 1.3.5.2). Genes: pyrD (CVV68_20415, A0A2V5L104)
  (S)-dihydroorotate + a quinone = orotate + a quinol [RHEA:30187]

Sub-pathway: UMP from orotate
Step 1 of 2: orotate phosphoribosyltransferase (EC 2.4.2.10). Genes: pyrE (CVV68_18330, A0A2V5L2R8)
  orotidine 5'-phosphate + diphosphate = orotate + 5-phospho-alpha-D-ribose 1-diphosphate [RHEA:10380]
Step 2 of 2: orotidine-5'-phosphate decarboxylase (EC 4.1.1.23). Genes: pyrF (CVV68_09945, A0A2V5LY94)
  orotidine 5'-phosphate + H(+) = UMP + CO2 [RHEA:11596]

Pathway: UMP biosynthesis via de novo pathway (pyrimidine metabolism) in Arthrobacter livingstonensis.
